EMBL GEMs Thermus aquaticus Y51MC23: Nucleotide Metabolism
Organism: Thermus aquaticus Y51MC23
3 reactions and 3 genes.
The model file names no subsystems; reactions are grouped by the subsystem or pathway that their identifiers have in BiGG, VMH, KEGG or MetaCyc, so a group may be only a fragment of its pathway.

- AMP + Inorganic triphosphate <-> ADP + Diphosphate in the cytosol. Adenylate kinase (Inorganic triphosphate) (EC 2.7.4.3), encoded by WP_003043937.1.
- ATP + Ammonium + UTP -> ADP + CTP + 2 H+ + Phosphate in the cytosol. CTP synthase  NH3 (EC 6.3.4.2), encoded by WP_040684176.1.
- H+ + H2O + 5-Methylcytosine <-> Ammonium + Thymine in the cytosol. 5-Methylcytosine aminohydrolase (EC 3.5.4.1), encoded by WP_003045149.1.